Protoheme biosynthesis in Dyella telluris

Class: Porphyrin-containing compound metabolism. Proteins placed by automatic annotation (unreviewed entries).

Sub-pathway: protoheme from protoporphyrin-IX
Step 1 of 1: protoporphyrin ferrochelatase (EC 4.98.1.1); coproporphyrin ferrochelatase (EC 4.99.1.9). Genes: hemH (H8F01_07985, A0A7G8Q8C9)
  heme b + 2 H(+) = protoporphyrin IX + Fe(2+) [RHEA:22584]
  Fe-coproporphyrin III + 2 H(+) = coproporphyrin III + Fe(2+) [RHEA:49572]

Not placed at a step:
Other members. Genes: H8F01_07740 (A0A7G8Q883)
